Alpha-ribazole biosynthesis in Thiocapsa marina 5811

Class: Nucleoside biosynthesis. Proteins placed by automatic annotation (unreviewed entries).

Sub-pathway: alpha-ribazole from 5,6-dimethylbenzimidazole
Step 1 of 2: nicotinate-nucleotide--dimethylbenzimidazole phosphoribosyltransferase (EC 2.4.2.21). Genes: cobT (ThimaDRAFT_4159, F9UGV6)
  5,6-dimethylbenzimidazole + nicotinate beta-D-ribonucleotide = alpha-ribazole 5'-phosphate + nicotinate + H(+) [RHEA:11196]
